Adenosylcobalamin biosynthesis in Thalassiosira oceanica

Class: Cofactor biosynthesis. Proteins placed by automatic annotation (unreviewed entries).

Sub-pathway: adenosylcobalamin from cob(II)yrinate a,c-diamide
Step 7 of 7: adenosylcobinamide-GDP ribazoletransferase (EC 2.7.8.26). Genes: THAOC_28015 (K0RV70)
  alpha-ribazole + adenosylcob(III)inamide-GDP = adenosylcob(III)alamin + GMP + H(+) [RHEA:16049]
  alpha-ribazole 5'-phosphate + adenosylcob(III)inamide-GDP = adenosylcob(III)alamin 5'-phosphate + GMP + H(+) [RHEA:23560]

Not placed at a step:
Other members. Genes: THAOC_18527 (K0SRT2)
